Organism: Glaciimonas soli. Proteins placed by automatic annotation (unreviewed entries).

Sub-pathway: L-leucine from 3-methyl-2-oxobutanoate
Step 1 of 4: 2-isopropylmalate synthase (EC 2.3.3.13). Genes: leuA (GEV47_02840, A0A843YQR3), leuA (GEV47_15010, A0A843YZL6)
  3-methyl-2-oxobutanoate + acetyl-CoA + H2O = (2S)-2-isopropylmalate + CoA + H(+) [RHEA:21524]
Step 2 of 4: 3-isopropylmalate dehydratase (EC 4.2.1.33). Genes: leuC (GEV47_01640, A0A843YI09), leuD (GEV47_01630, A0A843YN29)
  (2R,3S)-3-isopropylmalate = (2S)-2-isopropylmalate [RHEA:32287]
Step 3 of 4: 3-isopropylmalate dehydrogenase (EC 1.1.1.85). Genes: leuB (GEV47_10415, A0A843YNP3), leuB (GEV47_01625, A0A843YRP2)
  (2R,3S)-3-isopropylmalate + NAD(+) = 4-methyl-2-oxopentanoate + CO2 + NADH [RHEA:32271]
Step 4 of 4: branched-chain-amino-acid transaminase (EC 2.6.1.42). Genes: ilvE (GEV47_14565, A0A843YQ36)
  L-leucine + 2-oxoglutarate = 4-methyl-2-oxopentanoate + L-glutamate [RHEA:18321]
  L-isoleucine + 2-oxoglutarate = (S)-3-methyl-2-oxopentanoate + L-glutamate [RHEA:24801]
  L-valine + 2-oxoglutarate = 3-methyl-2-oxobutanoate + L-glutamate [RHEA:24813]

Pathway: L-leucine biosynthesis (amino-acid biosynthesis) in Glaciimonas soli.
